Coenzyme F0 biosynthesis in Aquimixticola soesokkakensis

Class: Cofactor biosynthesis. Proteins placed by automatic annotation (unreviewed entries).

Member: 5-amino-6-(D-ribitylamino)uracil--L-tyrosine 4-hydroxyphenyl transferase (EC 2.5.1.147); 7,8-didemethyl-8-hydroxy-5-deazariboflavin synthase (EC 4.3.1.32). Genes: mqnE (AQS8620_00724, A0A1Y5RTY1)
  5-amino-6-(D-ribitylamino)uracil + L-tyrosine + S-adenosyl-L-methionine = 5-amino-5-(4-hydroxybenzyl)-6-(D-ribitylimino)-5,6-dihydrouracil + 2-iminoacetate + 5'-deoxyadenosine + L-methionine + H(+) [RHEA:55200]
  5-amino-5-(4-hydroxybenzyl)-6-(D-ribitylimino)-5,6-dihydrouracil + S-adenosyl-L-methionine = 7,8-didemethyl-8-hydroxy-5-deazariboflavin + 5'-deoxyadenosine + L-methionine + NH4(+) + H(+) [RHEA:55204]
